7-cyano-7-deazaguanine biosynthesis in Pontibacter lucknowensis

Class: Purine metabolism. Proteins placed by automatic annotation (unreviewed entries).

Member: 6-carboxytetrahydropterin synthase (EC 4.1.2.50). Genes: SAMN05421545_0011 (A0A1N6SXE1), SAMN05421545_0291 (A0A1N6TF07), SAMN05421545_3739 (A0A1N7B202)
  7,8-dihydroneopterin 3'-triphosphate + H2O = 6-carboxy-5,6,7,8-tetrahydropterin + triphosphate + acetaldehyde + 2 H(+) [RHEA:27966]
Member: 7-carboxy-7-deazaguanine synthase (EC 4.3.99.3). Genes: queE (SAMN05421545_1553, A0A1N6WHU1)
  6-carboxy-5,6,7,8-tetrahydropterin + H(+) = 7-carboxy-7-carbaguanine + NH4(+) [RHEA:27974]
